Organism: Malus domestica
Source: MapMan bin assignment (PLAZA 5.0)

Genes assigned to this bin (14):
MD11G1007900, MD15G1056800, MD12G1117700, MD11G1138900, MD15G1013800, MD12G1037500, MD03G1005300, MD14G1036500, MD04G1096700, MD05G1130400, MD10G1133300, MD03G1120500, MD08G1014400, MD08G1064800

MapMan bin: Phytohormone action > cytokinin > biosynthesis > cytokinin phosphoribohydrolase
Identifier: 11.4.1.2
Parent bin: Phytohormone action > cytokinin > biosynthesis
